Organism: Zoysia japonica ssp. nagirizaki
Source: MapMan bin assignment (PLAZA 5.0)

Genes assigned to this bin (3):
- Zjn_sc00045.1.g00620.1.sm.mkhc
- Zjn_sc00047.1.g03000.1.sm.mkhc
- Zjn_sc00069.1.g02890.1.sm.mkhc

MapMan bin: Protein modification > phosphorylation > protein serine/threonine phosphatase superfamily > PPP Fe-Zn-dependent phosphatase families > PP2A-class  phosphatase complexes > catalytic component C
Identifier: 18.4.25.1.2.5
Parent bin: Protein modification > phosphorylation > protein serine/threonine phosphatase superfamily > PPP Fe-Zn-dependent phosphatase families > PP2A-class  phosphatase complexes
